Osmoregulated periplasmic glucan (OPG) biosynthesis in Marinobacter pelagius

Class: Glycan metabolism. Proteins placed by automatic annotation (unreviewed entries).

Other members. Genes: SAMN04487961_0956 (A0A1I4T1M3), SAMN04487961_0959 (A0A1I4T2D3)
